Organism: Symbiodinium necroappetens. Proteins placed by automatic annotation (unreviewed entries).

Sub-pathway: agmatine from L-arginine
Step 1 of 1: arginine decarboxylase (EC 4.1.1.19). Genes: speA (SNEC2469_LOCUS30406, A0A813BD44)
  L-arginine + H(+) = agmatine + CO2 [RHEA:17641]

Pathway: agmatine biosynthesis (amine and polyamine biosynthesis) in Symbiodinium necroappetens.
